# Nucleotide excision repair - Pluralibacter gergoviae
KEGG pathway pge03420
Organism: Pluralibacter gergoviae (Prokaryotes > Bacteria > Enterobacteria > Pluralibacter)
Projected from a reference pathway through KEGG orthologs, so not all of it need apply to this organism.
Class: Genetic Information Processing > Replication and repair

Genes
* LG71_18820: transcription-repair coupling factor [K03723; EC 5.6.2.4]
* LG71_05615: excinuclease ABC subunit A [K03701]
* LG71_16910: excinuclease ABC subunit A [K03701]
* LG71_20925: excinuclease ABC subunit B [K03702]
* uvrC (LG71_14150): excinuclease ABC subunit C [K03703]
* uvrD (LG71_05045): DNA helicase II [K03657; EC 5.6.2.4]
* LG71_04435: DNA polymerase I [K02335; EC 2.7.7.7]
* ligB (LG71_03620): DNA ligase B [K01972; EC 6.5.1.2]
* ligA (LG71_11360): DNA ligase (NAD(+)) LigA [K01972; EC 6.5.1.2]
